Organism: Musa acuminata
Source: MapMan bin assignment (PLAZA 5.0)

PLP-dependent serine racemase (1):
Ma05_g10480

PLP-independent racemase (1):
Ma09_g16520

MapMan bin: Amino acid metabolism > amino acid racemization
Identifier: 4.3
Parent bin: Amino acid metabolism
Child terms with annotated genes: Amino acid metabolism > amino acid racemization > PLP-dependent serine racemase (1); Amino acid metabolism > amino acid racemization > PLP-independent amino acid racemase (1)
